A KEGG organism pathway
Organism: Candidatus Hepatoplasma vulgare (Prokaryotes > Bacteria > Mycoplasmatota > Hepatoplasma)
The steps and any description are KEGG's general ones. This genome's genes are matched to them by orthology.

## Genes
* uvrA (HPAVJP_4300): UvrABC system protein A [K03701]
* uvrB (HPAVJP_4360): UvrABC system protein B [K03702]
* uvrC (HPAVJP_4220): UvrABC system protein C [K03703]
* pcrA (HPAVJP_2010): DNA helicase [K03657; EC 5.6.2.4]
* ligA (HPAVJP_5850): DNA ligase [K01972; EC 6.5.1.2]

Name of this pathway: Nucleotide excision repair - Candidatus Hepatoplasma vulgare
KEGG pathway hvu03420
Class: Genetic Information Processing > Replication and repair
